FAD biosynthesis in Stappia albiluteola

Class: Cofactor biosynthesis. Proteins placed by automatic annotation (unreviewed entries).

Sub-pathway: FAD from FMN
Step 1 of 1: FAD synthase (EC 2.7.7.2); riboflavin kinase (EC 2.7.1.26). Genes: H2509_17900 (A0A839AIP8)
  FMN + ATP + H(+) = FAD + diphosphate [RHEA:17237]
  riboflavin + ATP = FMN + ADP + H(+) [RHEA:14357]
